Methionine Metabolism in Tessaracoccus flavescens SST 39T
Subsystem of EMBL GEMs Tessaracoccus flavescens SST 39T, a genome-scale metabolic model of Tessaracoccus flavescens SST 39T. It holds 16 reactions and 18 genes.
The model file names no subsystems; reactions are grouped by the subsystem or pathway that their identifiers have in BiGG, VMH, KEGG or MetaCyc, so a group may be only a fragment of its pathway.

- Acetyl-CoA + L-Homoserine <=> CoA + O Acetyl L homoserine in the cytosol. Homoserine O trans acetylase (EC 2.3.1.31), encoded by WP_077352301.1 or (WP_077352309.1 and WP_077353102.1).
- Hydrogen sulfide + O Acetyl L homoserine => Acetate + H+ + L-Homocysteine in the cytosol. O acetylhomoserine  thiol  lyase (EC 2.5.1.49), encoded by WP_077352301.1.
- S-Adenosyl-L-homocysteine + H2O <=> Adenosine + L-Homocysteine in the cytosol. Adenosylhomocysteinase (EC 3.3.1.1), encoded by WP_077351259.1.
- L-Homocysteine + L-Serine => L-Cystathionine + H2O in the cytosol. Cystathionine beta synthase (EC 4.2.1.22), encoded by WP_077350842.1.
- L-Cystathionine + H2O => L-Homocysteine + Ammonium + Pyruvate in the cytosol. Cystathionine b-lyase (EC 4.4.1.8), encoded by WP_077348107.1 or WP_077348711.1.
- S-Adenosyl-L-methionine + L-Homocysteine => S-Adenosyl-L-homocysteine + H+ + L-Methionine in the cytosol. Homocysteine S-methyltransferase (EC 2.1.1.10), encoded by WP_077348296.1.
- ATP + H2O + L-Methionine => S-Adenosyl-L-methionine + Phosphate + Diphosphate in the cytosol. Methionine adenosyltransferase (EC 2.5.1.6), encoded by WP_077352171.1.
- Hydrogen peroxide + L-Methionine => H2O + L-Methionine Sulfoxide in the cytosol. Methionine oxidation (spontaneous), spontaneous (no gene).
- L-Methionine Sulfoxide + Reduced thioredoxin => H2O + L-Methionine + Oxidized thioredoxin in the cytosol. L-methionine-S-oxide reductase (EC 1.8.4.14), encoded by WP_077347082.1 or WP_077347084.1 or (WP_077347034.1 and WP_077352952.1) or (WP_077349394.1 and WP_077352952.1) or (WP_077350557.1 and WP_077352952.1).
- Hydrogen peroxide + L-Methionine => H2O + L-methionine-R-sulfoxide in the cytosol. Methionine oxidation 2 (spontaneous), spontaneous (no gene).
- L-methionine-R-sulfoxide + Reduced thioredoxin => H2O + L-Methionine + Oxidized thioredoxin in the cytosol. L-methionine-R-sulfoxide reductase (EC 1.8.4.14), encoded by WP_077347084.1 or WP_077352476.1.
- 5-Methyltetrahydrofolate + L-Homocysteine => H+ + L-Methionine + 5,6,7,8-Tetrahydrofolate in the cytosol. Methionine synthase (EC 2.1.1.13), encoded by WP_077352323.1.
- 5-Methyltetrahydrofolate + L-Homocysteine => L-Methionine + 5,6,7,8-Tetrahydrofolate in the cytosol. METS (EC 2.1.1.13), encoded by WP_077352323.1.
- L-Homoserine + Succinyl-CoA => CoA + O-Succinyl-L-homoserine in the cytosol. Homoserine O-succinyltransferase (EC 2.3.1.46), no gene assigned.
- L-Cysteine + O-Succinyl-L-homoserine => L-Cystathionine + H+ + Succinate in the cytosol. O-succinylhomoserine lyase (L-cysteine) (EC 2.5.1.48), encoded by WP_077350488.1 or WP_077352301.1.
- Hydrogen sulfide + O-Succinyl-L-homoserine => H+ + L-Homocysteine + Succinate in the cytosol. O-succinylhomoserine lyase (H2S) (EC 2.5.1.48), encoded by WP_077352301.1.

Genes: WP_077351259.1, WP_077352301.1, WP_077348107.1, WP_077348711.1, WP_077350842.1, WP_077348296.1, WP_077352309.1, WP_077353102.1, WP_077352171.1, WP_077352323.1, WP_077347082.1, WP_077347084.1, WP_077347034.1, WP_077352952.1, WP_077349394.1, WP_077350557.1, WP_077352476.1, WP_077350488.1